L-tryptophan degradation via kynurenine pathway in Shinella fusca

Class: Amino-acid degradation. Proteins placed by automatic annotation (unreviewed entries).

Sub-pathway: L-kynurenine from L-tryptophan
Step 1 of 2: tryptophan 2,3-dioxygenase (EC 1.13.11.11). Genes: kynA (HNQ66_001607, A0A7W7YTZ3)
  L-tryptophan + O2 = N-formyl-L-kynurenine [RHEA:24536]
